Cell wall organisation > hemicellulose > arabinogalactan > biosynthesis > beta-1,3-galactosyltransferase
Olea europaea, MapMan bin assignment (PLAZA 5.0)

Identifier: 21.2.5.1.1
Parent bin: Cell wall organisation > hemicellulose > arabinogalactan > biosynthesis

Genes assigned to this bin (10):
- Oeu001991.2
- Oeu005386.1
- Oeu011020.1
- Oeu027247.1
- Oeu036747.1
- Oeu037868.1
- Oeu041820.1
- Oeu042860.1
- Oeu043799.1
- Oeu047113.1
